EMBL GEMs Nitrosococcus oceani ATCC 19707: Butanoate metabolism
Organism: Nitrosococcus oceani ATCC 19707
4 reactions and 4 genes.
The model file names no subsystems; reactions are grouped by the subsystem or pathway that their identifiers have in BiGG, VMH, KEGG or MetaCyc, so a group may be only a fragment of its pathway.

1. R R  butanediol dehydrogenase (BTDD_RR), EC 1.1.1.4
   NAD+ + R R 2 3 Butanediol <-> H+ + NADH + R Acetoin  (cytosol)
   Genes: WP_002808678.1

2. Acetoin dehydrogenase (ACTD), EC 1.1.1.303
   NAD+ + R Acetoin -> H+ + NADH + Diacetyl  (cytosol)
   Genes: WP_002813592.1

3. Acetoin dehydrogenase (ACTDa)
   NADP+ + R Acetoin -> H+ + NADPH + Diacetyl  (cytosol)
   Genes: WP_002813592.1

4. HCO3 equilibration reaction (HCO3E), EC 4.2.1.1
   CO2 + H2O <-> H+ + Bicarbonate  (cytosol)
   Genes: WP_002808519.1 or WP_011330631.1 (can also be spontaneous)

Genes: WP_002813592.1, WP_002808678.1, WP_002808519.1, WP_011330631.1